Clusters of the STRING functional association network
Organism: Arachis hypogaea

Synthesis of PIPs at the late endosome membrane, and Inositol bisphosphate phosphatase activity: Ahy_B09g095956, Ahy_B09g096578, Ahy_B09g098681, Ahy_B09g099233, Ahy_B08g090651, Ahy_B07g087683, Ahy_B06g081684, Ahy_B04g068886, Ahy_B04g068884, Ahy_B04g070864, Ahy_B04g072575, Ahy_B03g062460, Ahy_B03g065198, Ahy_B03g065208, Ahy_B03g067291, Ahy_B02g057838, Ahy_B02g057824, Ahy_B02g058647, Ahy_B01g055886, Ahy_B01g055891, Ahy_A09g041576, Ahy_A09g042636, Ahy_A09g044639, Ahy_A09g044966, Ahy_A09g045332, Ahy_A06g027759, Ahy_A04g019983, Ahy_A03g013641, Ahy_A03g015843, Ahy_A02g009548, Ahy_A02g009557, Ahy_A01g001760, Ahy_A01g001762
Synthesis of PIPs at the late endosome membrane: Ahy_B09g095956, Ahy_B09g098681, Ahy_B09g099233, Ahy_B06g081684, Ahy_B04g068886, Ahy_B04g068884, Ahy_B04g070864, Ahy_B03g062460, Ahy_B03g065198, Ahy_B03g065208, Ahy_B03g067291, Ahy_B02g057824, Ahy_B01g055886, Ahy_A09g041576, Ahy_A09g042636, Ahy_A09g044639, Ahy_A09g044966, Ahy_A09g045332, Ahy_A06g027759, Ahy_A04g019983, Ahy_A03g013641, Ahy_A03g015843, Ahy_A02g009557, Ahy_A01g001760, Ahy_A01g001762
Synthesis of PIPs at the late endosome membrane: Ahy_B09g095956, Ahy_B09g098681, Ahy_B09g099233, Ahy_B06g081684, Ahy_B04g068884, Ahy_B04g070864, Ahy_B03g062460, Ahy_B03g065208, Ahy_B03g067291, Ahy_B02g057824, Ahy_A09g041576, Ahy_A09g042636, Ahy_A09g045332, Ahy_A06g027759, Ahy_A04g019983, Ahy_A03g013641, Ahy_A03g015843, Ahy_A02g009557, Ahy_A01g001760, Ahy_A01g001762
Synthesis of PIPs at the late endosome membrane: Ahy_B03g062460, Ahy_B02g057824, Ahy_A09g041576, Ahy_A09g045332, Ahy_A06g027759, Ahy_A04g019983, Ahy_A03g013641, Ahy_A03g015843, Ahy_A01g001760, Ahy_A01g001762
1-phosphatidylinositol-3-phosphate 5-kinase, PIPK catalytic domain, and Polyphosphoinositide phosphatase Fig4-like: Ahy_B03g062460, Ahy_A09g041576, Ahy_A06g027759, Ahy_A03g013641, Ahy_A01g001762
Calcium-binding protein KIC/PBP1/KRP1, and NAF/FISL domain: Ahy_A10g050996, Ahy_B07g088426, Ahy_B06g084823, Ahy_A08g040117, Ahy_A03g012955
1-phosphatidylinositol-3-phosphate 5-kinase, PIPK catalytic domain, and Polyphosphoinositide phosphatase Fig4-like: Ahy_B09g099233, Ahy_B06g081684, Ahy_B04g068884, Ahy_B04g070864, Ahy_B03g065208, Ahy_B03g067291
Response to mycotoxin, and Inositol-polyphosphate 5-phosphatase activity: Ahy_B10g105731, Ahy_B08g090144, Ahy_B06g082014, Ahy_A10g047482, Ahy_A08g040482, Ahy_A04g017501
S-adenosyl-L-methionine transport, and Inositol-polyphosphate 5-phosphatase activity: Ahy_B09g094599, Ahy_B05g078669, Ahy_A09g042376, Ahy_A05g021771, Ahy_A05g021873, Ahy_A05g024920
Mixed, incl. Acyl-CoA thioesterase, double hotdog domain, and Response to L-glutamate: A0A444WQE5, A0A444WV72, Ahy_B09g098228, Ahy_B06g079893, Ahy_B06g084273, Ahy_B05g076382, Ahy_B05g076942, Ahy_B04g072009, Ahy_B04g072309, Ahy_B04g073304, Ahy_B03g062309, Ahy_B02g057203, Ahy_B02g057272, Ahy_B02g060289, Ahy_B01g052793, Ahy_B01g055860, Ahy_A10g048726, Ahy_A09g043038, Ahy_A09g043565, Ahy_A07g033995, Ahy_A06g027550, Ahy_A04g017687, Ahy_A04g018271, Ahy_A04g018548, Ahy_A03g010639, Ahy_A02g010044, Ahy_A02g010062
Mixed, incl. Acyl-CoA thioesterase, double hotdog domain, and Response to L-glutamate: Ahy_B09g098228, Ahy_B06g079893, Ahy_B06g084273, Ahy_B05g076382, Ahy_B05g076942, Ahy_B04g072009, Ahy_B04g072309, Ahy_B04g073304, Ahy_B03g062309, Ahy_B02g057272, Ahy_B02g060289, Ahy_B01g052793, Ahy_A10g048726, Ahy_A09g043038, Ahy_A06g027550, Ahy_A04g017687, Ahy_A04g018271, Ahy_A04g018548, Ahy_A03g010639, Ahy_A02g010044, Ahy_A02g010062
Acyl-CoA thioesterase, double hotdog domain, and Plant seed peroxidase activity: Ahy_B09g098228, Ahy_B06g079893, Ahy_B04g072009, Ahy_B04g072309, Ahy_B02g057272, Ahy_A10g048726, Ahy_A09g043038, Ahy_A06g027550, Ahy_A04g018548, Ahy_A02g010044, Ahy_A02g010062
Plant seed peroxidase activity, and Aromatase activity: Ahy_B04g072309, Ahy_B02g057272, Ahy_A09g043038, Ahy_A06g027550, Ahy_A02g010044
Elongation factor 4, domain IV, and Response to L-glutamate: Ahy_B06g084273, Ahy_B04g073304, Ahy_B03g062309, Ahy_B02g060289, Ahy_A04g017687, Ahy_A03g010639
Mixed, incl. Plastid division protein PDV1/PDV2, and Extrinsic component of plastid membrane: Ahy_B06g079855, Ahy_B06g085205, Ahy_B06g085545, Ahy_B05g073909, Ahy_B03g062194, Ahy_B03g068157, Ahy_B01g052250, Ahy_A09g041946, Ahy_A06g030092, Ahy_A06g030386, Ahy_A05g021916, Ahy_A03g010531, Ahy_A03g016583
Plastid division protein PDV1/PDV2, and ARC6, IMS domain: Ahy_B06g079855, Ahy_B03g068157, Ahy_B01g052250, Ahy_A09g041946, Ahy_A03g016583
Mixed, incl. NAF/FISL domain, and Calcineurin B-like: Ahy_B10g102229, Ahy_B09g098525, Ahy_B08g094299, Ahy_B07g088422, Ahy_B06g081519, Ahy_B06g085070, Ahy_B05g076328, Ahy_B04g069669, Ahy_B04g071408, Ahy_B02g058714, Ahy_B02g060977, Ahy_B02g061504, Ahy_B01g051641, Ahy_B01g055105, Ahy_A08g040154, Ahy_A07g033272, Ahy_A04g018831, Ahy_A04g021035, Ahy_A03g010740, Ahy_A01g000640, Ahy_A01g001482, Ahy_A01g003440, Ahy_A01g004276
Mixed, incl. NAF/FISL domain, and Calcineurin B-like: Ahy_B09g098525, Ahy_B08g094299, Ahy_B07g088422, Ahy_B06g081519, Ahy_B06g085070, Ahy_B04g069669, Ahy_B04g071408, Ahy_B02g060977, Ahy_B02g061504, Ahy_B01g051641, Ahy_B01g055105, Ahy_A07g033272, Ahy_A04g018831, Ahy_A04g021035, Ahy_A03g010740, Ahy_A01g000640, Ahy_A01g001482, Ahy_A01g004276
Mixed, incl. Interferon-related developmental regulator, and Retromer complex: Ahy_B10g100370, Ahy_B10g102797, Ahy_B10g104892, Ahy_B09g095750, Ahy_B09g099177, Ahy_B08g089157, Ahy_B08g089491, Ahy_B08g089552, Ahy_B08g091069, Ahy_B07g086769, Ahy_B07g088708, Ahy_B07g088846, Ahy_B06g080154, Ahy_B06g085955, Ahy_B05g075351, Ahy_B05g078307, Ahy_B05g079403, Ahy_B04g070295, Ahy_B04g070400, Ahy_B03g061990, Ahy_B03g062719, Ahy_B02g057394, Ahy_B01g055286, Ahy_A10g047895, Ahy_A10g048197, Ahy_A10g049679, Ahy_A09g042666, Ahy_A09g045615, Ahy_A09g046665, Ahy_A08g038890, Ahy_A08g040810, Ahy_A07g031116, Ahy_A07g031137, Ahy_A07g031258, Ahy_A07g033135, Ahy_A06g026869, Ahy_A06g030551, Ahy_A06g030879, Ahy_A05g022608, Ahy_A05g022822, Ahy_A05g024577, Ahy_A04g020806, Ahy_A03g010326, Ahy_A03g012099, Ahy_A02g005226, Ahy_A02g006113, Ahy_A02g009860, Ahy_A01g002917, MYB27, MYB29
Calcineurin B-like, and NAF/FISL domain: Ahy_B09g098525, Ahy_B06g081519, Ahy_B06g085070, Ahy_B04g069669, Ahy_B02g060977, Ahy_B02g061504, Ahy_B01g051641, Ahy_A04g021035, Ahy_A01g000640, Ahy_A01g001482, Ahy_A01g004276
Mixed, incl. Interferon-related developmental regulator, and Retromer complex: Ahy_B10g100370, Ahy_B10g104892, Ahy_B09g095750, Ahy_B08g089157, Ahy_B08g089552, Ahy_B07g086769, Ahy_B07g088708, Ahy_B07g088846, Ahy_B06g080154, Ahy_B06g085955, Ahy_B05g075351, Ahy_B05g078307, Ahy_B04g070295, Ahy_B03g061990, Ahy_B03g062719, Ahy_B02g057394, Ahy_B01g055286, Ahy_A10g047895, Ahy_A10g048197, Ahy_A10g049679, Ahy_A09g042666, Ahy_A09g045615, Ahy_A08g038890, Ahy_A08g040810, Ahy_A07g031116, Ahy_A07g031137, Ahy_A07g031258, Ahy_A07g033135, Ahy_A06g026869, Ahy_A06g030879, Ahy_A05g022608, Ahy_A05g022822, Ahy_A05g024577, Ahy_A04g020806, Ahy_A03g010326, Ahy_A03g012099, Ahy_A02g005226, Ahy_A02g006113, Ahy_A02g009860, Ahy_A01g002917, MYB27, MYB29
Mixed, incl. Interferon-related developmental regulator, and Retromer complex: Ahy_B10g100370, Ahy_B10g104892, Ahy_B09g095750, Ahy_B08g089157, Ahy_B08g089552, Ahy_B07g086769, Ahy_B07g088708, Ahy_B07g088846, Ahy_B06g085955, Ahy_B05g075351, Ahy_B05g078307, Ahy_B04g070295, Ahy_B03g061990, Ahy_B02g057394, Ahy_A10g047895, Ahy_A10g048197, Ahy_A10g049679, Ahy_A09g042666, Ahy_A09g045615, Ahy_A08g038890, Ahy_A08g040810, Ahy_A07g031116, Ahy_A07g031137, Ahy_A07g031258, Ahy_A07g033135, Ahy_A06g030879, Ahy_A05g022608, Ahy_A05g022822, Ahy_A04g020806, Ahy_A03g010326, Ahy_A03g012099, Ahy_A02g005226, Ahy_A02g006113, Ahy_A01g002917, MYB27
Mixed, incl. Interferon-related developmental regulator, and Retromer complex: Ahy_B10g100370, Ahy_B10g104892, Ahy_B09g095750, Ahy_B08g089157, Ahy_B08g089552, Ahy_B07g086769, Ahy_B07g088708, Ahy_B07g088846, Ahy_B06g085955, Ahy_B05g075351, Ahy_B05g078307, Ahy_B04g070295, Ahy_B03g061990, Ahy_A10g047895, Ahy_A10g048197, Ahy_A09g045615, Ahy_A08g038890, Ahy_A08g040810, Ahy_A07g031116, Ahy_A07g031137, Ahy_A07g031258, Ahy_A07g033135, Ahy_A06g030879, Ahy_A05g022608, Ahy_A05g022822, Ahy_A04g020806, Ahy_A03g010326, Ahy_A03g012099, Ahy_A02g005226, Ahy_A02g006113
Mixed, incl. Arrestin-like, C-terminal, and Coiled-coil domain-containing protein 22: Ahy_B10g104892, Ahy_B08g089552, Ahy_B07g086769, Ahy_B07g088708, Ahy_B07g088846, Ahy_B05g075351, Ahy_B05g078307, Ahy_A10g048197, Ahy_A08g040810, Ahy_A07g031116, Ahy_A07g031137, Ahy_A07g031258, Ahy_A05g022822
Mixed, incl. Coiled-coil domain-containing protein 93, and Coiled-coil domain-containing protein 22: Ahy_B10g104892, Ahy_B08g089552, Ahy_B07g088708, Ahy_A10g048197, Ahy_A08g040810, Ahy_A07g031116, Ahy_A07g031137, Ahy_A07g031258
Mixed, incl. Calcium-binding protein KIC/PBP1/KRP1, and Calcineurin B-like: Ahy_B06g081519, Ahy_B02g060977, Ahy_B02g061504, Ahy_A01g000640, Ahy_A01g001482
Interferon-related developmental regulator, and E3 Ubiquitin ligase: Ahy_B10g100370, Ahy_B09g095750, Ahy_B06g085955, Ahy_B04g070295, Ahy_B03g061990, Ahy_A10g047895, Ahy_A09g045615, Ahy_A08g038890, Ahy_A07g033135, Ahy_A06g030879, Ahy_A04g020806, Ahy_A03g010326, Ahy_A02g005226, Ahy_A02g006113
E3 Ubiquitin ligase, and Interferon-related developmental regulator: Ahy_B09g095750, Ahy_B03g061990, Ahy_A09g045615, Ahy_A07g033135, Ahy_A06g030879, Ahy_A03g010326, Ahy_A02g005226, Ahy_A02g006113
Mixed, incl. Cupin, and Leucine Rich repeat: Ahy_B10g102797, Ahy_B09g099177, Ahy_B08g091069, Ahy_B05g079403, Ahy_A09g046665
Mixed, incl. METTL16/RlmF family, and WD repeat protein DCAF11/LEC14B: Ahy_B10g106343, Ahy_B08g089206, Ahy_B06g085244, Ahy_B04g069318, Ahy_B02g060091, Ahy_B01g052460, Ahy_A08g039270, Ahy_A06g026327, Ahy_A03g015506, Ahy_A02g007811
Transcription factor RADIALIS-like, and QUIRKY-like, second C2 domain: Ahy_B06g085244, Ahy_B02g060091, Ahy_A06g026327, Ahy_A03g015506, Ahy_A02g007811
Mixed, incl. METTL16/RlmF family, and WD repeat protein DCAF11/LEC14B: Ahy_B10g106343, Ahy_B08g089206, Ahy_B04g069318, Ahy_B01g052460, Ahy_A08g039270
Mixed, incl. Transcription factor DIVARICATA-like, and SANT domain: Ahy_B03g064427, Ahy_B01g053643, Ahy_A10g046925, Ahy_A08g041012, Ahy_A03g010127, Ahy_A03g012843
Pentatricopeptide repeat-containing protein At1g15510-like, and SANT domain: Ahy_B10g101042, Ahy_B08g089833, Ahy_B03g062921, Ahy_A10g051076, Ahy_A03g011252, Ahy_A02g009021
J-protein Zuotin/DnaJC2, and Armadillo repeat protein ABAP1/ARIA: Ahy_B09g099182, Ahy_B04g069245, Ahy_A06g026502, Ahy_A04g021407, Ahy_A02g005631
NPR1 interacting, and Transcription factor DIVARICATA-like: Ahy_B10g100349, Ahy_B02g057983, Ahy_A09g045190, Ahy_A02g009469, Ahy_A01g003825
Mixed, incl. RING finger and transmembrane domain-containing protein 1/2, and Transcription factor DIVARICATA-like: Ahy_B09g095303, Ahy_B09g098589, Ahy_B09g099190, Ahy_B04g071580, Ahy_B04g071825, Ahy_B03g061683, Ahy_B01g051874, Ahy_A09g041552, Ahy_A07g032913, Ahy_A04g018646, Ahy_A01g004446
Mixed, incl. RING finger and transmembrane domain-containing protein 1/2, and Single myb histone 1-6: Ahy_B09g095303, Ahy_B03g061683, Ahy_B01g051874, Ahy_A07g032913, Ahy_A04g018646
Response to UV-C, and DCD domain-containing protein NRP-like: A0A444WNF0, Ahy_B09g095423, Ahy_B08g089152, Ahy_B03g065416, Ahy_A04g018987, Ahy_A03g013843
Multiple myeloma tumor-associated, and Basic helix-loop-helix leucine zipper transcription factor: Ahy_B09g099789, Ahy_B06g083869, Ahy_B05g077590, Ahy_B03g063938, Ahy_A05g024240, Ahy_A03g012424
